Organism: Vreelandella azerica. Proteins placed by automatic annotation (unreviewed entries).

Member: tRNA (guanine(46)-N(7))-methyltransferase (EC 2.1.1.33). Genes: trmB (HLB35_13995, A0A7Y3TYV5)
  guanosine(46) in tRNA + S-adenosyl-L-methionine = N(7)-methylguanosine(46) in tRNA + S-adenosyl-L-homocysteine [RHEA:42708]

Pathway: N(7)-methylguanine-tRNA biosynthesis (trna modification) in Vreelandella azerica.
